Adenosylcobalamin biosynthesis in Domibacillus iocasae

Class: Cofactor biosynthesis. Proteins placed by automatic annotation (unreviewed entries).

Sub-pathway: cob(II)yrinate a,c-diamide from sirohydrochlorin (anaerobic route)
Step 6 of 10: cobalt-precorrin-5B (C(1))-methyltransferase (EC 2.1.1.195). Genes: cbiD (BA724_12025, A0A1E7DL41)
  Co-precorrin-5B + S-adenosyl-L-methionine = Co-precorrin-6A + S-adenosyl-L-homocysteine [RHEA:26285]
Step 10 of 10: cobyrinate a,c-diamide synthase (glutamine-hydrolyzing) (EC 6.3.5.11). Genes: cbiA (BA724_12000, A0A1E7DL52)
  cob(II)yrinate + 2 L-glutamine + 2 ATP + 2 H2O = cob(II)yrinate a,c diamide + 2 L-glutamate + 2 ADP + 2 phosphate + 2 H(+) [RHEA:26289]

Sub-pathway: adenosylcobalamin from cob(II)yrinate a,c-diamide
Step 2 of 7: corrinoid adenosyltransferase (EC 2.5.1.17). Genes: BA724_03835 (A0A1E7DPX9)
  2 cob(II)alamin + reduced [electron-transfer flavoprotein] + 2 ATP = 2 adenosylcob(III)alamin + 2 triphosphate + oxidized [electron-transfer flavoprotein] + 3 H(+) [RHEA:28671]
  2 cob(II)yrinate a,c diamide + reduced [electron-transfer flavoprotein] + 2 ATP = 2 adenosylcob(III)yrinate a,c-diamide + 2 triphosphate + oxidized [electron-transfer flavoprotein] + 3 H(+) [RHEA:11528]
Step 5 of 7: adenosylcobinamide-phosphate guanylyltransferase (EC 2.7.7.62); adenosylcobinamide kinase (EC 2.7.1.156). Genes: BA724_03860 (A0A1E7DQ75)
  adenosylcob(III)inamide phosphate + GTP + H(+) = adenosylcob(III)inamide-GDP + diphosphate [RHEA:22712]
  adenosylcob(III)inamide + ATP = adenosylcob(III)inamide phosphate + ADP + H(+) [RHEA:15769]
  adenosylcob(III)inamide + GTP = adenosylcob(III)inamide phosphate + GDP + H(+) [RHEA:15765]
Step 7 of 7: adenosylcobinamide-GDP ribazoletransferase (EC 2.7.8.26). Genes: cobS (BA724_03850, A0A1E7DQ16)
  alpha-ribazole + adenosylcob(III)inamide-GDP = adenosylcob(III)alamin + GMP + H(+) [RHEA:16049]
  alpha-ribazole 5'-phosphate + adenosylcob(III)inamide-GDP = adenosylcob(III)alamin 5'-phosphate + GMP + H(+) [RHEA:23560]

Not placed at a step:
Member: threonine-phosphate decarboxylase (EC 4.1.1.81). Genes: BA724_03865 (A0A1E7DPZ0)
  O-phospho-L-threonine + H(+) = (R)-1-aminopropan-2-yl phosphate + CO2 [RHEA:11492]
Other members. Genes: cbiM (BA724_11995, A0A1E7DL53), BA724_12020 (A0A1E7DL56), cbiN (BA724_11990, A0A1E7DL59), BA724_12045 (A0A1E7DL65), BA724_12010 (A0A1E7DL76), BA724_12035 (A0A1E7DL83), BA724_12015 (A0A1E7DLD1), BA724_12030 (A0A1E7DMA7), cobD (BA724_03870, A0A1E7DPY7), BA724_03840 (A0A1E7DQ04), cobQ (BA724_03855, A0A1E7DQ24)
